Organism: Solanum melongena
Source: PlantRegMap
Method: promoter scan with the factor's binding motif, no further support

Genes with the motif in their promoter (1234):
Sme2.5_00023.1_g00015.1, Sme2.5_00025.1_g00002.1, Sme2.5_00029.1_g00028.1, Sme2.5_00032.1_g00007.1, Sme2.5_00032.1_g00023.1, Sme2.5_00042.1_g00008.1, Sme2.5_00042.1_g00027.1, Sme2.5_00043.1_g00010.1, Sme2.5_00044.1_g00002.1, Sme2.5_00044.1_g00005.1, Sme2.5_00045.1_g00009.1, Sme2.5_00045.1_g00017.1, Sme2.5_00050.1_g00004.1, Sme2.5_00054.1_g00015.1, Sme2.5_00055.1_g00001.1, Sme2.5_00055.1_g00013.1, Sme2.5_00058.1_g00006.1, Sme2.5_00059.1_g00021.1, Sme2.5_00061.1_g00003.1, Sme2.5_00064.1_g00023.1, Sme2.5_00069.1_g00024.1, Sme2.5_00070.1_g00005.1, Sme2.5_00073.1_g00022.1, Sme2.5_00074.1_g00001.1, Sme2.5_00074.1_g00006.1,
Sme2.5_00074.1_g00020.1, Sme2.5_00075.1_g00004.1, Sme2.5_00078.1_g00009.1, Sme2.5_00081.1_g00014.1, Sme2.5_00081.1_g00024.1, Sme2.5_00082.1_g00013.1, Sme2.5_00083.1_g00005.1, Sme2.5_00090.1_g00006.1, Sme2.5_00094.1_g00024.1, Sme2.5_00097.1_g00009.1, Sme2.5_00098.1_g00010.1, Sme2.5_00098.1_g00011.1, Sme2.5_00100.1_g00002.1, Sme2.5_00102.1_g00021.1, Sme2.5_00107.1_g00009.1, Sme2.5_00107.1_g00018.1, Sme2.5_00111.1_g00006.1, Sme2.5_00115.1_g00022.1, Sme2.5_00118.1_g00016.1, Sme2.5_00118.1_g00021.1, Sme2.5_00126.1_g00021.1, Sme2.5_00129.1_g00001.1, Sme2.5_00138.1_g00010.1, Sme2.5_00141.1_g00018.1, Sme2.5_00144.1_g00007.1,
Sme2.5_00144.1_g00011.1, Sme2.5_00144.1_g00013.1, Sme2.5_00145.1_g00010.1, Sme2.5_00156.1_g00011.1, Sme2.5_00159.1_g00009.1, Sme2.5_00161.1_g00002.1, Sme2.5_00167.1_g00003.1, Sme2.5_00171.1_g00013.1, Sme2.5_00171.1_g00014.1, Sme2.5_00172.1_g00016.1, Sme2.5_00174.1_g00011.1, Sme2.5_00178.1_g00008.1, Sme2.5_00179.1_g00008.1, Sme2.5_00181.1_g00008.1, Sme2.5_00181.1_g00010.1, Sme2.5_00182.1_g00031.1, Sme2.5_00182.1_g00032.1, Sme2.5_00183.1_g00003.1, Sme2.5_00187.1_g00016.1, Sme2.5_00190.1_g00008.1, Sme2.5_00192.1_g00008.1, Sme2.5_00192.1_g00009.1, Sme2.5_00192.1_g00011.1, Sme2.5_00197.1_g00006.1, Sme2.5_00198.1_g00013.1,
Sme2.5_00198.1_g00018.1, Sme2.5_00199.1_g00008.1, Sme2.5_00206.1_g00002.1, Sme2.5_00212.1_g00010.1, Sme2.5_00216.1_g00006.1, Sme2.5_00216.1_g00013.1, Sme2.5_00225.1_g00030.1, Sme2.5_00226.1_g00028.1, Sme2.5_00227.1_g00012.1, Sme2.5_00235.1_g00010.1, Sme2.5_00243.1_g00002.1, Sme2.5_00245.1_g00002.1, Sme2.5_00249.1_g00006.1, Sme2.5_00255.1_g00009.1, Sme2.5_00256.1_g00011.1, Sme2.5_00256.1_g00012.1, Sme2.5_00257.1_g00012.1, Sme2.5_00258.1_g00001.1, Sme2.5_00261.1_g00011.1, Sme2.5_00266.1_g00012.1, Sme2.5_00267.1_g00008.1, Sme2.5_00271.1_g00006.1, Sme2.5_00272.1_g00013.1, Sme2.5_00274.1_g00014.1, Sme2.5_00277.1_g00013.1,
Sme2.5_00284.1_g00014.1, Sme2.5_00285.1_g00004.1, Sme2.5_00285.1_g00008.1, Sme2.5_00285.1_g00013.1, Sme2.5_00286.1_g00018.1, Sme2.5_00286.1_g00021.1, Sme2.5_00306.1_g00004.1, Sme2.5_00308.1_g00013.1, Sme2.5_00309.1_g00009.1, Sme2.5_00309.1_g00010.1, Sme2.5_00311.1_g00009.1, Sme2.5_00316.1_g00004.1, Sme2.5_00318.1_g00008.1, Sme2.5_00326.1_g00003.1, Sme2.5_00333.1_g00007.1, Sme2.5_00333.1_g00015.1, Sme2.5_00349.1_g00013.1, Sme2.5_00350.1_g00002.1, Sme2.5_00353.1_g00018.1, Sme2.5_00357.1_g00008.1, Sme2.5_00366.1_g00002.1, Sme2.5_00369.1_g00007.1, Sme2.5_00370.1_g00011.1, Sme2.5_00372.1_g00010.1, Sme2.5_00372.1_g00014.1,
Sme2.5_00373.1_g00014.1, Sme2.5_00376.1_g00013.1, Sme2.5_00376.1_g00020.1, Sme2.5_00379.1_g00002.1, Sme2.5_00380.1_g00005.1, Sme2.5_00383.1_g00012.1, Sme2.5_00383.1_g00013.1, Sme2.5_00392.1_g00001.1, Sme2.5_00396.1_g00013.1, Sme2.5_00398.1_g00028.1, Sme2.5_00398.1_g00032.1, Sme2.5_00399.1_g00006.1, Sme2.5_00403.1_g00009.1, Sme2.5_00403.1_g00010.1, Sme2.5_00404.1_g00011.1, Sme2.5_00408.1_g00006.1, Sme2.5_00412.1_g00013.1, Sme2.5_00419.1_g00004.1, Sme2.5_00421.1_g00011.1, Sme2.5_00424.1_g00011.1, Sme2.5_00427.1_g00013.1, Sme2.5_00428.1_g00005.1, Sme2.5_00429.1_g00014.1, Sme2.5_00441.1_g00015.1, Sme2.5_00442.1_g00017.1,
Sme2.5_00447.1_g00006.1, Sme2.5_00457.1_g00001.1, Sme2.5_00468.1_g00017.1, Sme2.5_00469.1_g00017.1, Sme2.5_00470.1_g00004.1, Sme2.5_00478.1_g00011.1, Sme2.5_00478.1_g00012.1, Sme2.5_00483.1_g00010.1, Sme2.5_00490.1_g00002.1, Sme2.5_00491.1_g00003.1, Sme2.5_00494.1_g00007.1, Sme2.5_00500.1_g00006.1, Sme2.5_00516.1_g00007.1, Sme2.5_00520.1_g00002.1, Sme2.5_00520.1_g00015.1, Sme2.5_00522.1_g00009.1, Sme2.5_00526.1_g00013.1, Sme2.5_00536.1_g00006.1, Sme2.5_00540.1_g00006.1, Sme2.5_00542.1_g00013.1, Sme2.5_00544.1_g00005.1, Sme2.5_00556.1_g00007.1, Sme2.5_00559.1_g00009.1, Sme2.5_00560.1_g00005.1, Sme2.5_00560.1_g00006.1,
Sme2.5_00562.1_g00017.1, Sme2.5_00562.1_g00020.1, Sme2.5_00584.1_g00013.1, Sme2.5_00591.1_g00004.1, Sme2.5_00591.1_g00007.1, Sme2.5_00592.1_g00002.1, Sme2.5_00592.1_g00003.1, Sme2.5_00600.1_g00012.1, Sme2.5_00601.1_g00005.1, Sme2.5_00602.1_g00011.1, Sme2.5_00604.1_g00012.1, Sme2.5_00608.1_g00012.1, Sme2.5_00608.1_g00013.1, Sme2.5_00614.1_g00009.1, Sme2.5_00626.1_g00008.1, Sme2.5_00633.1_g00002.1, Sme2.5_00648.1_g00001.1, Sme2.5_00674.1_g00003.1, Sme2.5_00679.1_g00009.1, Sme2.5_00682.1_g00003.1, Sme2.5_00685.1_g00004.1, Sme2.5_00687.1_g00019.1, Sme2.5_00687.1_g00024.1, Sme2.5_00689.1_g00004.1, Sme2.5_00694.1_g00011.1,
Sme2.5_00694.1_g00012.1, Sme2.5_00703.1_g00015.1, Sme2.5_00704.1_g00011.1, Sme2.5_00709.1_g00012.1, Sme2.5_00725.1_g00002.1, Sme2.5_00725.1_g00008.1, Sme2.5_00733.1_g00010.1, Sme2.5_00735.1_g00007.1, Sme2.5_00740.1_g00002.1, Sme2.5_00744.1_g00005.1, Sme2.5_00745.1_g00007.1, Sme2.5_00746.1_g00001.1, Sme2.5_00750.1_g00002.1, Sme2.5_00752.1_g00004.1, Sme2.5_00755.1_g00005.1, Sme2.5_00759.1_g00005.1, Sme2.5_00761.1_g00016.1, Sme2.5_00766.1_g00007.1, Sme2.5_00766.1_g00013.1, Sme2.5_00771.1_g00010.1, Sme2.5_00774.1_g00004.1, Sme2.5_00774.1_g00008.1, Sme2.5_00775.1_g00008.1, Sme2.5_00782.1_g00006.1, Sme2.5_00787.1_g00001.1,
Sme2.5_00790.1_g00011.1, Sme2.5_00798.1_g00013.1, Sme2.5_00802.1_g00008.1, Sme2.5_00803.1_g00004.1, Sme2.5_00803.1_g00006.1, Sme2.5_00816.1_g00006.1, Sme2.5_00817.1_g00002.1, Sme2.5_00818.1_g00010.1, Sme2.5_00825.1_g00003.1, Sme2.5_00825.1_g00004.1, Sme2.5_00832.1_g00008.1, Sme2.5_00834.1_g00003.1, Sme2.5_00838.1_g00009.1, Sme2.5_00838.1_g00013.1, Sme2.5_00842.1_g00005.1, Sme2.5_00849.1_g00004.1, Sme2.5_00849.1_g00009.1, Sme2.5_00850.1_g00004.1, Sme2.5_00854.1_g00009.1, Sme2.5_00855.1_g00011.1, Sme2.5_00857.1_g00017.1, Sme2.5_00862.1_g00010.1, Sme2.5_00864.1_g00009.1, Sme2.5_00866.1_g00014.1, Sme2.5_00880.1_g00013.1,
Sme2.5_00884.1_g00003.1, Sme2.5_00889.1_g00006.1, Sme2.5_00889.1_g00016.1, Sme2.5_00891.1_g00005.1, Sme2.5_00894.1_g00012.1, Sme2.5_00913.1_g00002.1, Sme2.5_00914.1_g00004.1, Sme2.5_00914.1_g00011.1, Sme2.5_00918.1_g00007.1, Sme2.5_00921.1_g00010.1, Sme2.5_00924.1_g00001.1, Sme2.5_00927.1_g00008.1, Sme2.5_00932.1_g00002.1, Sme2.5_00948.1_g00003.1, Sme2.5_00951.1_g00010.1, Sme2.5_00953.1_g00011.1, Sme2.5_00967.1_g00018.1, Sme2.5_00973.1_g00008.1, Sme2.5_00973.1_g00009.1, Sme2.5_00979.1_g00004.1, Sme2.5_00979.1_g00005.1, Sme2.5_00979.1_g00011.1, Sme2.5_00979.1_g00012.1, Sme2.5_00981.1_g00006.1, Sme2.5_00992.1_g00009.1,
Sme2.5_00992.1_g00022.1, Sme2.5_01018.1_g00009.1, Sme2.5_01020.1_g00014.1, Sme2.5_01020.1_g00019.1, Sme2.5_01026.1_g00009.1, Sme2.5_01028.1_g00004.1, Sme2.5_01035.1_g00002.1, Sme2.5_01038.1_g00004.1, Sme2.5_01039.1_g00002.1, Sme2.5_01041.1_g00008.1, Sme2.5_01054.1_g00002.1, Sme2.5_01059.1_g00007.1, Sme2.5_01069.1_g00015.1, Sme2.5_01075.1_g00005.1, Sme2.5_01086.1_g00002.1, Sme2.5_01087.1_g00005.1, Sme2.5_01089.1_g00010.1, Sme2.5_01092.1_g00002.1, Sme2.5_01093.1_g00002.1, Sme2.5_01093.1_g00007.1, Sme2.5_01099.1_g00008.1, Sme2.5_01106.1_g00001.1, Sme2.5_01110.1_g00002.1, Sme2.5_01117.1_g00005.1, Sme2.5_01117.1_g00007.1,
Sme2.5_01125.1_g00003.1, Sme2.5_01146.1_g00014.1, Sme2.5_01147.1_g00001.1, Sme2.5_01147.1_g00003.1, Sme2.5_01154.1_g00009.1, Sme2.5_01154.1_g00011.1, Sme2.5_01156.1_g00008.1, Sme2.5_01156.1_g00010.1, Sme2.5_01158.1_g00020.1, Sme2.5_01161.1_g00009.1, Sme2.5_01167.1_g00002.1, Sme2.5_01173.1_g00001.1, Sme2.5_01176.1_g00006.1, Sme2.5_01178.1_g00006.1, Sme2.5_01192.1_g00007.1, Sme2.5_01208.1_g00005.1, Sme2.5_01220.1_g00008.1, Sme2.5_01225.1_g00005.1, Sme2.5_01225.1_g00006.1, Sme2.5_01227.1_g00003.1, Sme2.5_01229.1_g00008.1, Sme2.5_01229.1_g00009.1, Sme2.5_01241.1_g00006.1, Sme2.5_01256.1_g00002.1, Sme2.5_01265.1_g00005.1,
Sme2.5_01274.1_g00005.1, Sme2.5_01279.1_g00011.1, Sme2.5_01282.1_g00003.1, Sme2.5_01285.1_g00015.1, Sme2.5_01297.1_g00005.1, Sme2.5_01299.1_g00003.1, Sme2.5_01303.1_g00006.1, Sme2.5_01303.1_g00007.1, Sme2.5_01306.1_g00011.1, Sme2.5_01308.1_g00006.1, Sme2.5_01315.1_g00006.1, Sme2.5_01316.1_g00005.1, Sme2.5_01319.1_g00007.1, Sme2.5_01325.1_g00009.1, Sme2.5_01331.1_g00001.1, Sme2.5_01334.1_g00011.1, Sme2.5_01335.1_g00005.1, Sme2.5_01355.1_g00013.1, Sme2.5_01359.1_g00006.1, Sme2.5_01360.1_g00003.1, Sme2.5_01371.1_g00009.1, Sme2.5_01379.1_g00001.1, Sme2.5_01385.1_g00013.1, Sme2.5_01389.1_g00004.1, Sme2.5_01394.1_g00006.1,
Sme2.5_01398.1_g00001.1, Sme2.5_01405.1_g00005.1, Sme2.5_01415.1_g00005.1, Sme2.5_01421.1_g00009.1, Sme2.5_01428.1_g00001.1, Sme2.5_01428.1_g00014.1, Sme2.5_01436.1_g00001.1, Sme2.5_01439.1_g00003.1, Sme2.5_01456.1_g00005.1, Sme2.5_01460.1_g00002.1, Sme2.5_01462.1_g00014.1, Sme2.5_01464.1_g00011.1, Sme2.5_01470.1_g00001.1, Sme2.5_01474.1_g00005.1, Sme2.5_01479.1_g00003.1, Sme2.5_01500.1_g00017.1, Sme2.5_01510.1_g00004.1, Sme2.5_01512.1_g00009.1, Sme2.5_01523.1_g00002.1, Sme2.5_01543.1_g00007.1, Sme2.5_01545.1_g00014.1, Sme2.5_01547.1_g00004.1, Sme2.5_01548.1_g00016.1, Sme2.5_01549.1_g00002.1, Sme2.5_01550.1_g00001.1,
Sme2.5_01562.1_g00010.1, Sme2.5_01562.1_g00011.1, Sme2.5_01573.1_g00019.1, Sme2.5_01580.1_g00008.1, Sme2.5_01584.1_g00004.1, Sme2.5_01597.1_g00011.1, Sme2.5_01609.1_g00004.1, Sme2.5_01616.1_g00003.1, Sme2.5_01616.1_g00006.1, Sme2.5_01618.1_g00004.1, Sme2.5_01620.1_g00006.1, Sme2.5_01630.1_g00003.1, Sme2.5_01643.1_g00007.1, Sme2.5_01645.1_g00001.1, Sme2.5_01648.1_g00002.1, Sme2.5_01650.1_g00004.1, Sme2.5_01653.1_g00007.1, Sme2.5_01655.1_g00002.1, Sme2.5_01655.1_g00003.1, Sme2.5_01661.1_g00006.1, Sme2.5_01663.1_g00006.1, Sme2.5_01673.1_g00007.1, Sme2.5_01679.1_g00002.1, Sme2.5_01679.1_g00008.1, Sme2.5_01707.1_g00013.1,
Sme2.5_01726.1_g00005.1, Sme2.5_01733.1_g00006.1, Sme2.5_01736.1_g00003.1, Sme2.5_01737.1_g00011.1, Sme2.5_01753.1_g00011.1, Sme2.5_01755.1_g00006.1, Sme2.5_01755.1_g00008.1, Sme2.5_01758.1_g00009.1, Sme2.5_01761.1_g00009.1, Sme2.5_01772.1_g00007.1, Sme2.5_01775.1_g00004.1, Sme2.5_01778.1_g00002.1, Sme2.5_01783.1_g00002.1, Sme2.5_01785.1_g00003.1, Sme2.5_01786.1_g00007.1, Sme2.5_01791.1_g00009.1, Sme2.5_01800.1_g00001.1, Sme2.5_01801.1_g00006.1, Sme2.5_01803.1_g00002.1, Sme2.5_01806.1_g00003.1, Sme2.5_01813.1_g00002.1, Sme2.5_01820.1_g00004.1, Sme2.5_01836.1_g00005.1, Sme2.5_01842.1_g00001.1, Sme2.5_01844.1_g00008.1,
Sme2.5_01846.1_g00002.1, Sme2.5_01862.1_g00008.1, Sme2.5_01875.1_g00006.1, Sme2.5_01883.1_g00006.1, Sme2.5_01905.1_g00012.1, Sme2.5_01927.1_g00001.1, Sme2.5_01933.1_g00005.1, Sme2.5_01934.1_g00002.1, Sme2.5_01935.1_g00001.1, Sme2.5_01936.1_g00013.1, Sme2.5_01938.1_g00001.1, Sme2.5_01940.1_g00005.1, Sme2.5_01943.1_g00014.1, Sme2.5_01950.1_g00002.1, Sme2.5_01972.1_g00002.1, Sme2.5_01975.1_g00006.1, Sme2.5_01991.1_g00009.1, Sme2.5_02016.1_g00001.1, Sme2.5_02017.1_g00005.1, Sme2.5_02017.1_g00008.1, Sme2.5_02046.1_g00001.1, Sme2.5_02046.1_g00008.1, Sme2.5_02046.1_g00009.1, Sme2.5_02047.1_g00007.1, Sme2.5_02053.1_g00001.1,
Sme2.5_02059.1_g00010.1, Sme2.5_02061.1_g00006.1, Sme2.5_02065.1_g00002.1, Sme2.5_02071.1_g00005.1, Sme2.5_02088.1_g00004.1, Sme2.5_02088.1_g00005.1, Sme2.5_02095.1_g00006.1, Sme2.5_02112.1_g00006.1, Sme2.5_02113.1_g00007.1, Sme2.5_02127.1_g00001.1, Sme2.5_02133.1_g00007.1, Sme2.5_02135.1_g00003.1, Sme2.5_02137.1_g00006.1, Sme2.5_02137.1_g00007.1, Sme2.5_02149.1_g00002.1, Sme2.5_02162.1_g00011.1, Sme2.5_02163.1_g00005.1, Sme2.5_02167.1_g00002.1, Sme2.5_02167.1_g00004.1, Sme2.5_02174.1_g00007.1, Sme2.5_02196.1_g00001.1, Sme2.5_02199.1_g00009.1, Sme2.5_02211.1_g00005.1, Sme2.5_02213.1_g00007.1, Sme2.5_02222.1_g00004.1,
Sme2.5_02233.1_g00009.1, Sme2.5_02247.1_g00010.1, Sme2.5_02279.1_g00002.1, Sme2.5_02289.1_g00007.1, Sme2.5_02295.1_g00009.1, Sme2.5_02320.1_g00004.1, Sme2.5_02329.1_g00004.1, Sme2.5_02339.1_g00003.1, Sme2.5_02345.1_g00003.1, Sme2.5_02349.1_g00006.1, Sme2.5_02403.1_g00004.1, Sme2.5_02408.1_g00005.1, Sme2.5_02418.1_g00016.1, Sme2.5_02433.1_g00017.1, Sme2.5_02434.1_g00003.1, Sme2.5_02441.1_g00004.1, Sme2.5_02453.1_g00003.1, Sme2.5_02459.1_g00001.1, Sme2.5_02462.1_g00002.1, Sme2.5_02474.1_g00002.1, Sme2.5_02474.1_g00003.1, Sme2.5_02475.1_g00008.1, Sme2.5_02477.1_g00006.1, Sme2.5_02495.1_g00004.1, Sme2.5_02503.1_g00009.1,
Sme2.5_02503.1_g00011.1, Sme2.5_02510.1_g00010.1, Sme2.5_02515.1_g00001.1, Sme2.5_02515.1_g00006.1, Sme2.5_02518.1_g00007.1, Sme2.5_02519.1_g00001.1, Sme2.5_02527.1_g00004.1, Sme2.5_02529.1_g00002.1, Sme2.5_02531.1_g00005.1, Sme2.5_02531.1_g00006.1, Sme2.5_02536.1_g00014.1, Sme2.5_02541.1_g00002.1, Sme2.5_02563.1_g00003.1, Sme2.5_02566.1_g00006.1, Sme2.5_02577.1_g00005.1, Sme2.5_02596.1_g00003.1, Sme2.5_02604.1_g00010.1, Sme2.5_02605.1_g00005.1, Sme2.5_02623.1_g00001.1, Sme2.5_02623.1_g00005.1, Sme2.5_02636.1_g00004.1, Sme2.5_02663.1_g00008.1, Sme2.5_02667.1_g00010.1, Sme2.5_02670.1_g00007.1, Sme2.5_02687.1_g00005.1,
Sme2.5_02693.1_g00005.1, Sme2.5_02700.1_g00006.1, Sme2.5_02702.1_g00003.1, Sme2.5_02702.1_g00004.1, Sme2.5_02705.1_g00003.1, Sme2.5_02732.1_g00005.1, Sme2.5_02739.1_g00003.1, Sme2.5_02757.1_g00009.1, Sme2.5_02763.1_g00003.1, Sme2.5_02779.1_g00007.1, Sme2.5_02796.1_g00006.1, Sme2.5_02802.1_g00006.1, Sme2.5_02812.1_g00004.1, Sme2.5_02815.1_g00003.1, Sme2.5_02825.1_g00001.1, Sme2.5_02825.1_g00002.1, Sme2.5_02835.1_g00004.1, Sme2.5_02840.1_g00005.1, Sme2.5_02845.1_g00006.1, Sme2.5_02846.1_g00005.1, Sme2.5_02849.1_g00009.1, Sme2.5_02858.1_g00002.1, Sme2.5_02859.1_g00004.1, Sme2.5_02859.1_g00005.1, Sme2.5_02872.1_g00003.1,
Sme2.5_02906.1_g00004.1, Sme2.5_02910.1_g00002.1, Sme2.5_02910.1_g00006.1, Sme2.5_02917.1_g00001.1, Sme2.5_02917.1_g00002.1, Sme2.5_02921.1_g00006.1, Sme2.5_02921.1_g00007.1, Sme2.5_02922.1_g00001.1, Sme2.5_02933.1_g00010.1, Sme2.5_02941.1_g00006.1, Sme2.5_02948.1_g00004.1, Sme2.5_02973.1_g00007.1, Sme2.5_02978.1_g00003.1, Sme2.5_02979.1_g00004.1, Sme2.5_02985.1_g00002.1, Sme2.5_02995.1_g00005.1, Sme2.5_03002.1_g00002.1, Sme2.5_03003.1_g00003.1, Sme2.5_03004.1_g00005.1, Sme2.5_03008.1_g00002.1, Sme2.5_03054.1_g00005.1, Sme2.5_03059.1_g00001.1, Sme2.5_03065.1_g00002.1, Sme2.5_03067.1_g00003.1, Sme2.5_03067.1_g00004.1,
Sme2.5_03067.1_g00005.1, Sme2.5_03074.1_g00002.1, Sme2.5_03074.1_g00006.1, Sme2.5_03077.1_g00005.1, Sme2.5_03097.1_g00010.1, Sme2.5_03106.1_g00003.1, Sme2.5_03110.1_g00004.1, Sme2.5_03116.1_g00003.1, Sme2.5_03125.1_g00001.1, Sme2.5_03126.1_g00002.1, Sme2.5_03127.1_g00002.1, Sme2.5_03139.1_g00006.1, Sme2.5_03140.1_g00008.1, Sme2.5_03141.1_g00008.1, Sme2.5_03166.1_g00008.1, Sme2.5_03166.1_g00009.1, Sme2.5_03192.1_g00005.1, Sme2.5_03202.1_g00001.1, Sme2.5_03206.1_g00002.1, Sme2.5_03214.1_g00008.1, Sme2.5_03219.1_g00004.1, Sme2.5_03253.1_g00009.1, Sme2.5_03267.1_g00004.1, Sme2.5_03282.1_g00006.1, Sme2.5_03288.1_g00006.1,
Sme2.5_03311.1_g00005.1, Sme2.5_03326.1_g00003.1, Sme2.5_03336.1_g00011.1, Sme2.5_03347.1_g00005.1, Sme2.5_03349.1_g00004.1, Sme2.5_03349.1_g00005.1, Sme2.5_03404.1_g00002.1, Sme2.5_03443.1_g00010.1, Sme2.5_03444.1_g00007.1, Sme2.5_03455.1_g00003.1, Sme2.5_03465.1_g00002.1, Sme2.5_03467.1_g00003.1, Sme2.5_03476.1_g00001.1, Sme2.5_03483.1_g00003.1, Sme2.5_03487.1_g00005.1, Sme2.5_03493.1_g00004.1, Sme2.5_03495.1_g00002.1, Sme2.5_03495.1_g00003.1, Sme2.5_03515.1_g00001.1, Sme2.5_03529.1_g00011.1, Sme2.5_03532.1_g00005.1, Sme2.5_03540.1_g00003.1, Sme2.5_03546.1_g00001.1, Sme2.5_03556.1_g00003.1, Sme2.5_03568.1_g00007.1,
Sme2.5_03575.1_g00007.1, Sme2.5_03591.1_g00009.1, Sme2.5_03593.1_g00003.1, Sme2.5_03601.1_g00003.1, Sme2.5_03614.1_g00003.1, Sme2.5_03620.1_g00004.1, Sme2.5_03621.1_g00001.1, Sme2.5_03623.1_g00003.1, Sme2.5_03624.1_g00005.1, Sme2.5_03638.1_g00006.1, Sme2.5_03643.1_g00010.1, Sme2.5_03678.1_g00003.1, Sme2.5_03710.1_g00001.1, Sme2.5_03725.1_g00005.1, Sme2.5_03727.1_g00005.1, Sme2.5_03737.1_g00013.1, Sme2.5_03746.1_g00005.1, Sme2.5_03746.1_g00006.1, Sme2.5_03752.1_g00003.1, Sme2.5_03758.1_g00008.1, Sme2.5_03762.1_g00003.1, Sme2.5_03765.1_g00003.1, Sme2.5_03772.1_g00008.1, Sme2.5_03791.1_g00001.1, Sme2.5_03791.1_g00002.1,
Sme2.5_03803.1_g00005.1, Sme2.5_03808.1_g00002.1, Sme2.5_03813.1_g00010.1, Sme2.5_03820.1_g00005.1, Sme2.5_03825.1_g00008.1, Sme2.5_03829.1_g00004.1, Sme2.5_03833.1_g00001.1, Sme2.5_03850.1_g00003.1, Sme2.5_03855.1_g00001.1, Sme2.5_03868.1_g00001.1, Sme2.5_03880.1_g00001.1, Sme2.5_03904.1_g00002.1, Sme2.5_03907.1_g00004.1, Sme2.5_03921.1_g00002.1, Sme2.5_03930.1_g00003.1, Sme2.5_03930.1_g00007.1, Sme2.5_03936.1_g00001.1, Sme2.5_03970.1_g00007.1, Sme2.5_03980.1_g00002.1, Sme2.5_04007.1_g00009.1, Sme2.5_04007.1_g00010.1, Sme2.5_04010.1_g00003.1, Sme2.5_04013.1_g00001.1, Sme2.5_04017.1_g00008.1, Sme2.5_04019.1_g00002.1,
Sme2.5_04029.1_g00003.1, Sme2.5_04030.1_g00004.1, Sme2.5_04035.1_g00002.1, Sme2.5_04064.1_g00005.1, Sme2.5_04083.1_g00004.1, Sme2.5_04098.1_g00009.1, Sme2.5_04159.1_g00006.1, Sme2.5_04160.1_g00005.1, Sme2.5_04161.1_g00004.1, Sme2.5_04181.1_g00001.1, Sme2.5_04184.1_g00006.1, Sme2.5_04206.1_g00002.1, Sme2.5_04208.1_g00001.1, Sme2.5_04211.1_g00004.1, Sme2.5_04224.1_g00003.1, Sme2.5_04224.1_g00004.1, Sme2.5_04229.1_g00005.1, Sme2.5_04231.1_g00002.1, Sme2.5_04235.1_g00005.1, Sme2.5_04242.1_g00003.1, Sme2.5_04244.1_g00003.1, Sme2.5_04252.1_g00001.1, Sme2.5_04282.1_g00001.1, Sme2.5_04282.1_g00004.1, Sme2.5_04286.1_g00005.1,
Sme2.5_04288.1_g00001.1, Sme2.5_04298.1_g00001.1, Sme2.5_04303.1_g00003.1, Sme2.5_04304.1_g00002.1, Sme2.5_04304.1_g00004.1, Sme2.5_04306.1_g00001.1, Sme2.5_04311.1_g00002.1, Sme2.5_04319.1_g00009.1, Sme2.5_04343.1_g00003.1, Sme2.5_04343.1_g00004.1, Sme2.5_04347.1_g00003.1, Sme2.5_04356.1_g00008.1, Sme2.5_04367.1_g00001.1, Sme2.5_04371.1_g00003.1, Sme2.5_04382.1_g00003.1, Sme2.5_04405.1_g00001.1, Sme2.5_04424.1_g00004.1, Sme2.5_04426.1_g00001.1, Sme2.5_04426.1_g00002.1, Sme2.5_04448.1_g00003.1, Sme2.5_04464.1_g00003.1, Sme2.5_04502.1_g00005.1, Sme2.5_04512.1_g00003.1, Sme2.5_04545.1_g00004.1, Sme2.5_04575.1_g00004.1,
Sme2.5_04579.1_g00003.1, Sme2.5_04590.1_g00005.1, Sme2.5_04606.1_g00006.1, Sme2.5_04630.1_g00001.1, Sme2.5_04630.1_g00002.1, Sme2.5_04636.1_g00002.1, Sme2.5_04655.1_g00006.1, Sme2.5_04656.1_g00001.1, Sme2.5_04656.1_g00002.1, Sme2.5_04663.1_g00003.1, Sme2.5_04674.1_g00002.1, Sme2.5_04678.1_g00008.1, Sme2.5_04681.1_g00004.1, Sme2.5_04705.1_g00001.1, Sme2.5_04740.1_g00006.1, Sme2.5_04754.1_g00003.1, Sme2.5_04765.1_g00002.1, Sme2.5_04771.1_g00009.1, Sme2.5_04806.1_g00001.1, Sme2.5_04825.1_g00005.1, Sme2.5_04854.1_g00008.1, Sme2.5_04877.1_g00001.1, Sme2.5_04881.1_g00001.1, Sme2.5_04898.1_g00001.1, Sme2.5_04916.1_g00002.1,
Sme2.5_04919.1_g00001.1, Sme2.5_04951.1_g00001.1, Sme2.5_04953.1_g00003.1, Sme2.5_04958.1_g00005.1, Sme2.5_04963.1_g00002.1, Sme2.5_04964.1_g00005.1, Sme2.5_04964.1_g00006.1, Sme2.5_04997.1_g00002.1, Sme2.5_04997.1_g00007.1, Sme2.5_05025.1_g00002.1, Sme2.5_05026.1_g00005.1, Sme2.5_05032.1_g00003.1, Sme2.5_05043.1_g00002.1, Sme2.5_05047.1_g00002.1, Sme2.5_05064.1_g00005.1, Sme2.5_05087.1_g00001.1, Sme2.5_05092.1_g00003.1, Sme2.5_05097.1_g00002.1, Sme2.5_05098.1_g00003.1, Sme2.5_05098.1_g00007.1, Sme2.5_05119.1_g00003.1, Sme2.5_05140.1_g00001.1, Sme2.5_05145.1_g00004.1, Sme2.5_05148.1_g00001.1, Sme2.5_05169.1_g00003.1,
Sme2.5_05189.1_g00001.1, Sme2.5_05192.1_g00004.1, Sme2.5_05192.1_g00005.1, Sme2.5_05195.1_g00002.1, Sme2.5_05233.1_g00009.1, Sme2.5_05264.1_g00004.1, Sme2.5_05271.1_g00005.1, Sme2.5_05275.1_g00001.1, Sme2.5_05294.1_g00004.1, Sme2.5_05294.1_g00005.1, Sme2.5_05346.1_g00005.1, Sme2.5_05350.1_g00003.1, Sme2.5_05375.1_g00001.1, Sme2.5_05394.1_g00005.1, Sme2.5_05401.1_g00007.1, Sme2.5_05410.1_g00006.1, Sme2.5_05432.1_g00005.1, Sme2.5_05434.1_g00001.1, Sme2.5_05452.1_g00001.1, Sme2.5_05457.1_g00002.1, Sme2.5_05481.1_g00002.1, Sme2.5_05485.1_g00002.1, Sme2.5_05489.1_g00002.1, Sme2.5_05511.1_g00001.1, Sme2.5_05516.1_g00001.1,
Sme2.5_05530.1_g00005.1, Sme2.5_05540.1_g00006.1, Sme2.5_05543.1_g00002.1, Sme2.5_05592.1_g00005.1, Sme2.5_05604.1_g00002.1, Sme2.5_05632.1_g00001.1, Sme2.5_05647.1_g00002.1, Sme2.5_05659.1_g00005.1, Sme2.5_05718.1_g00005.1, Sme2.5_05719.1_g00001.1, Sme2.5_05722.1_g00003.1, Sme2.5_05734.1_g00004.1, Sme2.5_05764.1_g00003.1, Sme2.5_05773.1_g00001.1, Sme2.5_05781.1_g00003.1, Sme2.5_05788.1_g00001.1, Sme2.5_05830.1_g00003.1, Sme2.5_05858.1_g00004.1, Sme2.5_05872.1_g00003.1, Sme2.5_05899.1_g00002.1, Sme2.5_05917.1_g00001.1, Sme2.5_05922.1_g00006.1, Sme2.5_05923.1_g00001.1, Sme2.5_05927.1_g00005.1, Sme2.5_05962.1_g00003.1,
Sme2.5_05981.1_g00001.1, Sme2.5_06003.1_g00003.1, Sme2.5_06011.1_g00001.1, Sme2.5_06012.1_g00002.1, Sme2.5_06038.1_g00005.1, Sme2.5_06067.1_g00003.1, Sme2.5_06089.1_g00002.1, Sme2.5_06095.1_g00002.1, Sme2.5_06113.1_g00005.1, Sme2.5_06127.1_g00005.1, Sme2.5_06157.1_g00001.1, Sme2.5_06160.1_g00004.1, Sme2.5_06177.1_g00004.1, Sme2.5_06182.1_g00002.1, Sme2.5_06186.1_g00003.1, Sme2.5_06218.1_g00003.1, Sme2.5_06222.1_g00001.1, Sme2.5_06232.1_g00001.1, Sme2.5_06245.1_g00003.1, Sme2.5_06256.1_g00002.1, Sme2.5_06276.1_g00002.1, Sme2.5_06301.1_g00001.1, Sme2.5_06306.1_g00001.1, Sme2.5_06340.1_g00001.1, Sme2.5_06354.1_g00005.1,
Sme2.5_06357.1_g00004.1, Sme2.5_06390.1_g00001.1, Sme2.5_06391.1_g00005.1, Sme2.5_06405.1_g00001.1, Sme2.5_06405.1_g00003.1, Sme2.5_06415.1_g00001.1, Sme2.5_06417.1_g00005.1, Sme2.5_06420.1_g00004.1, Sme2.5_06420.1_g00005.1, Sme2.5_06443.1_g00003.1, Sme2.5_06470.1_g00004.1, Sme2.5_06506.1_g00005.1, Sme2.5_06524.1_g00005.1, Sme2.5_06528.1_g00006.1, Sme2.5_06539.1_g00002.1, Sme2.5_06540.1_g00004.1, Sme2.5_06569.1_g00004.1, Sme2.5_06635.1_g00002.1, Sme2.5_06650.1_g00001.1, Sme2.5_06655.1_g00004.1, Sme2.5_06666.1_g00002.1, Sme2.5_06673.1_g00003.1, Sme2.5_06688.1_g00004.1, Sme2.5_06718.1_g00001.1, Sme2.5_06722.1_g00002.1,
Sme2.5_06722.1_g00005.1, Sme2.5_06730.1_g00001.1, Sme2.5_06756.1_g00008.1, Sme2.5_06756.1_g00011.1, Sme2.5_06769.1_g00004.1, Sme2.5_06779.1_g00001.1, Sme2.5_06824.1_g00002.1, Sme2.5_06824.1_g00003.1, Sme2.5_06841.1_g00002.1, Sme2.5_06863.1_g00004.1, Sme2.5_06863.1_g00005.1, Sme2.5_06866.1_g00001.1, Sme2.5_06882.1_g00003.1, Sme2.5_06888.1_g00001.1, Sme2.5_06889.1_g00002.1, Sme2.5_06901.1_g00001.1, Sme2.5_06928.1_g00001.1, Sme2.5_06953.1_g00002.1, Sme2.5_06953.1_g00008.1, Sme2.5_06961.1_g00001.1, Sme2.5_06965.1_g00005.1, Sme2.5_06986.1_g00003.1, Sme2.5_06996.1_g00006.1, Sme2.5_07007.1_g00002.1, Sme2.5_07013.1_g00002.1,
Sme2.5_07014.1_g00006.1, Sme2.5_07018.1_g00005.1, Sme2.5_07028.1_g00001.1, Sme2.5_07048.1_g00001.1, Sme2.5_07049.1_g00003.1, Sme2.5_07111.1_g00002.1, Sme2.5_07132.1_g00002.1, Sme2.5_07142.1_g00003.1, Sme2.5_07164.1_g00002.1, Sme2.5_07189.1_g00001.1, Sme2.5_07201.1_g00001.1, Sme2.5_07207.1_g00003.1, Sme2.5_07214.1_g00004.1, Sme2.5_07223.1_g00001.1, Sme2.5_07230.1_g00005.1, Sme2.5_07233.1_g00003.1, Sme2.5_07252.1_g00003.1, Sme2.5_07264.1_g00001.1, Sme2.5_07266.1_g00001.1, Sme2.5_07267.1_g00005.1, Sme2.5_07280.1_g00002.1, Sme2.5_07287.1_g00002.1, Sme2.5_07290.1_g00001.1, Sme2.5_07294.1_g00003.1, Sme2.5_07327.1_g00005.1,
Sme2.5_07358.1_g00001.1, Sme2.5_07391.1_g00003.1, Sme2.5_07397.1_g00001.1, Sme2.5_07419.1_g00001.1, Sme2.5_07421.1_g00001.1, Sme2.5_07421.1_g00002.1, Sme2.5_07433.1_g00002.1, Sme2.5_07439.1_g00002.1, Sme2.5_07443.1_g00002.1, Sme2.5_07450.1_g00001.1, Sme2.5_07450.1_g00002.1, Sme2.5_07468.1_g00002.1, Sme2.5_07481.1_g00003.1, Sme2.5_07506.1_g00002.1, Sme2.5_07537.1_g00001.1, Sme2.5_07543.1_g00001.1, Sme2.5_07592.1_g00001.1, Sme2.5_07599.1_g00001.1, Sme2.5_07629.1_g00001.1, Sme2.5_07671.1_g00001.1, Sme2.5_07734.1_g00004.1, Sme2.5_07745.1_g00006.1, Sme2.5_07757.1_g00002.1, Sme2.5_07790.1_g00004.1, Sme2.5_07837.1_g00004.1,
Sme2.5_07900.1_g00003.1, Sme2.5_07906.1_g00001.1, Sme2.5_07923.1_g00001.1, Sme2.5_07952.1_g00001.1, Sme2.5_07957.1_g00002.1, Sme2.5_07991.1_g00003.1, Sme2.5_08037.1_g00004.1, Sme2.5_08150.1_g00001.1, Sme2.5_08152.1_g00001.1, Sme2.5_08160.1_g00001.1, Sme2.5_08211.1_g00004.1, Sme2.5_08230.1_g00004.1, Sme2.5_08242.1_g00003.1, Sme2.5_08255.1_g00001.1, Sme2.5_08266.1_g00002.1, Sme2.5_08275.1_g00001.1, Sme2.5_08301.1_g00002.1, Sme2.5_08376.1_g00004.1, Sme2.5_08377.1_g00003.1, Sme2.5_08391.1_g00001.1, Sme2.5_08417.1_g00001.1, Sme2.5_08425.1_g00003.1, Sme2.5_08462.1_g00001.1, Sme2.5_08493.1_g00002.1, Sme2.5_08508.1_g00002.1,
Sme2.5_08522.1_g00005.1, Sme2.5_08555.1_g00005.1, Sme2.5_08595.1_g00003.1, Sme2.5_08600.1_g00003.1, Sme2.5_08611.1_g00006.1, Sme2.5_08638.1_g00003.1, Sme2.5_08677.1_g00002.1, Sme2.5_08745.1_g00003.1, Sme2.5_08775.1_g00003.1, Sme2.5_08794.1_g00001.1, Sme2.5_08800.1_g00004.1, Sme2.5_08820.1_g00002.1, Sme2.5_08857.1_g00004.1, Sme2.5_08888.1_g00003.1, Sme2.5_08902.1_g00002.1, Sme2.5_08907.1_g00003.1, Sme2.5_08969.1_g00003.1, Sme2.5_09005.1_g00003.1, Sme2.5_09006.1_g00002.1, Sme2.5_09012.1_g00004.1, Sme2.5_09019.1_g00001.1, Sme2.5_09075.1_g00004.1, Sme2.5_09076.1_g00005.1, Sme2.5_09086.1_g00003.1, Sme2.5_09101.1_g00002.1,
Sme2.5_09128.1_g00003.1, Sme2.5_09145.1_g00002.1, Sme2.5_09160.1_g00002.1, Sme2.5_09236.1_g00001.1, Sme2.5_09302.1_g00001.1, Sme2.5_09314.1_g00002.1, Sme2.5_09344.1_g00006.1, Sme2.5_09362.1_g00001.1, Sme2.5_09408.1_g00003.1, Sme2.5_09531.1_g00002.1, Sme2.5_09541.1_g00001.1, Sme2.5_09563.1_g00002.1, Sme2.5_09573.1_g00002.1, Sme2.5_09580.1_g00001.1, Sme2.5_09597.1_g00002.1, Sme2.5_09613.1_g00001.1, Sme2.5_09623.1_g00001.1, Sme2.5_09629.1_g00004.1, Sme2.5_09640.1_g00003.1, Sme2.5_09659.1_g00003.1, Sme2.5_09675.1_g00001.1, Sme2.5_09684.1_g00001.1, Sme2.5_09714.1_g00002.1, Sme2.5_09833.1_g00004.1, Sme2.5_09896.1_g00001.1,
Sme2.5_09907.1_g00003.1, Sme2.5_09938.1_g00005.1, Sme2.5_09968.1_g00003.1, Sme2.5_09998.1_g00001.1, Sme2.5_10023.1_g00001.1, Sme2.5_10120.1_g00002.1, Sme2.5_10165.1_g00003.1, Sme2.5_10222.1_g00001.1, Sme2.5_10249.1_g00001.1, Sme2.5_10327.1_g00003.1, Sme2.5_10327.1_g00004.1, Sme2.5_10396.1_g00004.1, Sme2.5_10528.1_g00002.1, Sme2.5_10597.1_g00002.1, Sme2.5_10664.1_g00001.1, Sme2.5_10676.1_g00001.1, Sme2.5_10811.1_g00002.1, Sme2.5_10812.1_g00002.1, Sme2.5_10832.1_g00002.1, Sme2.5_10903.1_g00007.1, Sme2.5_10925.1_g00002.1, Sme2.5_10961.1_g00002.1, Sme2.5_10963.1_g00001.1, Sme2.5_10963.1_g00004.1, Sme2.5_10989.1_g00001.1,
Sme2.5_10989.1_g00002.1, Sme2.5_11006.1_g00003.1, Sme2.5_11167.1_g00002.1, Sme2.5_11189.1_g00002.1, Sme2.5_11233.1_g00001.1, Sme2.5_11310.1_g00001.1, Sme2.5_11320.1_g00002.1, Sme2.5_11402.1_g00002.1, Sme2.5_11410.1_g00003.1, Sme2.5_11410.1_g00004.1, Sme2.5_11420.1_g00002.1, Sme2.5_11433.1_g00001.1, Sme2.5_11473.1_g00002.1, Sme2.5_11529.1_g00002.1, Sme2.5_11571.1_g00002.1, Sme2.5_11597.1_g00002.1, Sme2.5_11721.1_g00003.1, Sme2.5_11764.1_g00001.1, Sme2.5_11774.1_g00001.1, Sme2.5_11790.1_g00003.1, Sme2.5_11809.1_g00001.1, Sme2.5_11810.1_g00003.1, Sme2.5_11811.1_g00002.1, Sme2.5_11828.1_g00001.1, Sme2.5_11902.1_g00003.1,
Sme2.5_11903.1_g00001.1, Sme2.5_11938.1_g00002.1, Sme2.5_12000.1_g00001.1, Sme2.5_12057.1_g00002.1, Sme2.5_12066.1_g00003.1, Sme2.5_12128.1_g00002.1, Sme2.5_12192.1_g00001.1, Sme2.5_12197.1_g00001.1, Sme2.5_12243.1_g00001.1, Sme2.5_12263.1_g00001.1, Sme2.5_12281.1_g00002.1, Sme2.5_12286.1_g00001.1, Sme2.5_12427.1_g00001.1, Sme2.5_12461.1_g00002.1, Sme2.5_12467.1_g00001.1, Sme2.5_12566.1_g00002.1, Sme2.5_12669.1_g00001.1, Sme2.5_12669.1_g00002.1, Sme2.5_12670.1_g00002.1, Sme2.5_12748.1_g00002.1, Sme2.5_12841.1_g00001.1, Sme2.5_12843.1_g00002.1, Sme2.5_12966.1_g00001.1, Sme2.5_12966.1_g00002.1, Sme2.5_13005.1_g00002.1,
Sme2.5_13007.1_g00001.1, Sme2.5_13019.1_g00001.1, Sme2.5_13150.1_g00002.1, Sme2.5_13150.1_g00003.1, Sme2.5_13169.1_g00001.1, Sme2.5_13173.1_g00002.1, Sme2.5_13178.1_g00001.1, Sme2.5_13201.1_g00001.1, Sme2.5_13242.1_g00002.1, Sme2.5_13249.1_g00003.1, Sme2.5_13252.1_g00003.1, Sme2.5_13264.1_g00003.1, Sme2.5_13287.1_g00001.1, Sme2.5_13303.1_g00001.1, Sme2.5_13327.1_g00001.1, Sme2.5_13404.1_g00001.1, Sme2.5_13425.1_g00001.1, Sme2.5_13440.1_g00002.1, Sme2.5_13450.1_g00001.1, Sme2.5_13512.1_g00004.1, Sme2.5_13542.1_g00001.1, Sme2.5_13619.1_g00002.1, Sme2.5_13805.1_g00001.1, Sme2.5_13862.1_g00001.1, Sme2.5_13865.1_g00003.1,
Sme2.5_13912.1_g00002.1, Sme2.5_13997.1_g00001.1, Sme2.5_14007.1_g00002.1, Sme2.5_14061.1_g00001.1, Sme2.5_14094.1_g00002.1, Sme2.5_14118.1_g00001.1, Sme2.5_14173.1_g00001.1, Sme2.5_14263.1_g00001.1, Sme2.5_14314.1_g00003.1, Sme2.5_14355.1_g00001.1, Sme2.5_14361.1_g00003.1, Sme2.5_14393.1_g00002.1, Sme2.5_14409.1_g00001.1, Sme2.5_14433.1_g00004.1, Sme2.5_14442.1_g00001.1, Sme2.5_14443.1_g00001.1, Sme2.5_14567.1_g00001.1, Sme2.5_14667.1_g00003.1, Sme2.5_14672.1_g00001.1, Sme2.5_14823.1_g00002.1, Sme2.5_15083.1_g00001.1, Sme2.5_15113.1_g00001.1, Sme2.5_15143.1_g00002.1, Sme2.5_15240.1_g00001.1, Sme2.5_15326.1_g00001.1,
Sme2.5_15502.1_g00002.1, Sme2.5_15531.1_g00001.1, Sme2.5_15569.1_g00002.1, Sme2.5_15585.1_g00001.1, Sme2.5_15692.1_g00001.1, Sme2.5_15710.1_g00001.1, Sme2.5_15716.1_g00001.1, Sme2.5_15767.1_g00001.1, Sme2.5_15836.1_g00001.1, Sme2.5_15900.1_g00002.1, Sme2.5_15960.1_g00004.1, Sme2.5_15967.1_g00001.1, Sme2.5_15968.1_g00001.1, Sme2.5_16061.1_g00003.1, Sme2.5_16099.1_g00001.1, Sme2.5_16399.1_g00002.1, Sme2.5_16465.1_g00001.1, Sme2.5_16557.1_g00001.1, Sme2.5_16665.1_g00001.1, Sme2.5_16709.1_g00001.1, Sme2.5_16926.1_g00001.1, Sme2.5_16926.1_g00002.1, Sme2.5_16947.1_g00001.1, Sme2.5_16976.1_g00001.1, Sme2.5_16999.1_g00001.1,
Sme2.5_17076.1_g00001.1, Sme2.5_17086.1_g00001.1, Sme2.5_17131.1_g00001.1, Sme2.5_17224.1_g00002.1, Sme2.5_17302.1_g00001.1, Sme2.5_17522.1_g00001.1, Sme2.5_17533.1_g00001.1, Sme2.5_17546.1_g00001.1, Sme2.5_17634.1_g00001.1, Sme2.5_17890.1_g00003.1, Sme2.5_17967.1_g00001.1, Sme2.5_17989.1_g00001.1, Sme2.5_18032.1_g00002.1, Sme2.5_18573.1_g00001.1, Sme2.5_18593.1_g00001.1, Sme2.5_18966.1_g00001.1, Sme2.5_18986.1_g00001.1, Sme2.5_19193.1_g00001.1, Sme2.5_19383.1_g00001.1, Sme2.5_19485.1_g00001.1, Sme2.5_19485.1_g00002.1, Sme2.5_19535.1_g00001.1, Sme2.5_19580.1_g00001.1, Sme2.5_19722.1_g00002.1, Sme2.5_20845.1_g00002.1,
Sme2.5_20874.1_g00002.1, Sme2.5_20882.1_g00001.1, Sme2.5_21059.1_g00001.1, Sme2.5_21316.1_g00001.1, Sme2.5_21386.1_g00001.1, Sme2.5_21643.1_g00001.1, Sme2.5_21652.1_g00001.1, Sme2.5_21960.1_g00001.1, Sme2.5_22287.1_g00001.1, Sme2.5_22416.1_g00001.1, Sme2.5_22528.1_g00001.1, Sme2.5_23611.1_g00001.1, Sme2.5_24483.1_g00001.1, Sme2.5_24643.1_g00001.1, Sme2.5_24843.1_g00001.1, Sme2.5_24905.1_g00001.1, Sme2.5_25669.1_g00001.1, Sme2.5_25737.1_g00001.1, Sme2.5_26485.1_g00001.1, Sme2.5_26756.1_g00001.1, Sme2.5_27007.1_g00001.1, Sme2.5_27276.1_g00001.1, Sme2.5_28615.1_g00001.1, Sme2.5_28658.1_g00001.1, Sme2.5_28777.1_g00001.1,
Sme2.5_29161.1_g00001.1, Sme2.5_29834.1_g00001.1, Sme2.5_29912.1_g00001.1, Sme2.5_30256.1_g00001.1, Sme2.5_30502.1_g00001.1, Sme2.5_30642.1_g00001.1, Sme2.5_31350.1_g00001.1, Sme2.5_32206.1_g00001.1, Sme2.5_32588.1_g00001.1

Regulon: Sme2.5_00142.1_g00013.1 targets
